Organism: Cadophora malorum. Proteins placed by automatic annotation (unreviewed entries).

Sub-pathway: AMP from adenine
Step 1 of 1: adenine phosphoribosyltransferase (EC 2.4.2.7). Genes: IFR04_015155 (A0A8H7VYS3), IFR04_004945 (A0A8H7WBW0)
  AMP + diphosphate = 5-phospho-alpha-D-ribose 1-diphosphate + adenine [RHEA:16609]

Sub-pathway: AMP from adenosine
Step 1 of 1: adenosine kinase (EC 2.7.1.20). Genes: IFR04_010408 (A0A8H7T7U7)
  adenosine + ATP = AMP + ADP + H(+) [RHEA:20824]

Pathway: AMP biosynthesis via salvage pathway (purine metabolism) in Cadophora malorum.
